# DNA replication - Chromobacterium rhizoryzae
KEGG pathway crz03030
Organism: Chromobacterium rhizoryzae (Prokaryotes > Bacteria > Betaproteobacteria > Chromobacterium)
Derived from the reference map by orthology, which does not show that the pathway is active here.
Class: Genetic Information Processing > Replication and repair

Genes
- D1345_03215: ethanolamine utilization protein [K02342; EC 2.7.7.7]
- D1345_10290: 3'-5' exonuclease [K02342; EC 2.7.7.7]
- D1345_09675: 3'-5' exonuclease [K02342; EC 2.7.7.7]
- D1345_17335: DNA polymerase III subunit epsilon [K02342; EC 2.7.7.7]
- D1345_02650: DNA polymerase III subunit alpha [K02337; EC 2.7.7.7]
- D1345_05960: DNA polymerase III subunit gamma/tau [K02343; EC 2.7.7.7]
- D1345_03415: DNA polymerase III subunit delta' [K02341; EC 2.7.7.7]
- D1345_00825: DNA polymerase III subunit delta [K02340; EC 2.7.7.7]
- D1345_08160: DNA polymerase III subunit chi [K02339; EC 2.7.7.7]
- D1345_00010: DNA polymerase III subunit beta [K02338; EC 2.7.7.7]
- D1345_12005: replicative DNA helicase [K02314; EC 5.6.2.3]
- D1345_18735: DNA primase [K02316; EC 2.7.7.101]
- ssb (D1345_06925): single-stranded DNA-binding protein [K03111]
- D1345_09475: single-stranded DNA-binding protein [K03111]
- D1345_17340: ribonuclease HI [K03469; EC 3.1.26.4]
- D1345_07340: ribonuclease HII [K03470; EC 3.1.26.4]
- D1345_20030: DNA polymerase I [K02335; EC 2.7.7.7]
- ligA (D1345_03060): NAD-dependent DNA ligase LigA [K01972; EC 6.5.1.2]
